AGORA2 Ruminococcus bicirculans 80 3: Vitamin B6 metabolism
Organism: Ruminococcus bicirculans 80 3
7 reactions and 4 genes.

- D-Erythrose 4-phosphate + Water + Nicotinamide adenine dinucleotide <=> 4-Phospho-D-erythronate + 2 proton + Nicotinamide adenine dinucleotide - reduced in the cytosol. Erythrose 4-phosphate dehydrogenase (EC 1.2.1.72), encoded by 1160721.6.peg.2572.
- Glyceraldehyde 3-phosphate + L-glutamine + D-ribulose 5-phosphate(2-) => L-glutamate + 3 Water + proton + hydrogenphosphate + Pyridoxal 5-phosphate in the cytosol. Pyridoxine biosynthesis glutamine amidotransferase (EC 2.4.2.-), no gene assigned.
- L-glutamate + 2-Oxo-3-hydroxy-4-phosphobutanoate <=> 2-Oxoglutarate + O-Phospho-4-hydroxy-L-threonine in the cytosol. O-Phospho-4-hydroxy-L-threonine:2-oxoglutarate aminotransferase (EC 2.6.1.52), encoded by 1160721.6.peg.1632.
- Water + O-Phospho-4-hydroxy-L-threonine => 4-Hydroxy-L-threonine + hydrogenphosphate in the cytosol. 4-Hydroxy-L-threonine synthase (EC 4.2.3.1), encoded by 1160721.6.peg.1033.
- ATP + Pyridoxamine => ADP + proton + Pyridoxamine 5-phosphate in the cytosol. Pyridoxamine Kinase (EC 2.7.1.35), encoded by 1160721.6.peg.515.
- ATP + Pyridoxal => ADP + proton + Pyridoxal 5-phosphate in the cytosol. Pyridoxal Kinase (EC 2.7.1.35), encoded by 1160721.6.peg.515.
- ATP + Pyridoxine => ADP + proton + Pyridoxine 5-phosphate in the cytosol. Pyridoxine Kinase (EC 2.7.1.35), encoded by 1160721.6.peg.515.

Genes: 1160721.6.peg.1033, 1160721.6.peg.2572, 1160721.6.peg.1632, 1160721.6.peg.515